# Protein modification > phosphorylation > TKL protein kinase superfamily > LRR-XIII protein kinase families > protein kinase (LRR-XIIIa)

Organism: Aegilops tauschii
Source: MapMan bin assignment (PLAZA 5.0)

Genes assigned to this bin (3):
- AET4Gv20541300
- AET5Gv20018100
- AET3Gv20385800

Identifier: 18.4.1.13.1
Parent bin: Protein modification > phosphorylation > TKL protein kinase superfamily > LRR-XIII protein kinase families
